Organism: Billgrantia tianxiuensis. Proteins placed by automatic annotation (unreviewed entries).

Sub-pathway: 5-phospho-alpha-D-ribose 1-diphosphate from D-ribose 5-phosphate (route I)
Step 1 of 1: ribose-phosphate diphosphokinase (EC 2.7.6.1). Genes: prs (EKK97_15235, A0A6I6SMY8)
  D-ribose 5-phosphate + ATP = 5-phospho-alpha-D-ribose 1-diphosphate + AMP + H(+) [RHEA:15609]

Sub-pathway: 5-phospho-alpha-D-ribose 1-diphosphate from D-ribose 5-phosphate (route II)
Step 3 of 3: ribose 1,5-bisphosphate phosphokinase (EC 2.7.4.23). Genes: phnN (EKK97_02245, A0A6I6SM13)
  alpha-D-ribose 1,5-bisphosphate + ATP = 5-phospho-alpha-D-ribose 1-diphosphate + ADP [RHEA:20109]

Not placed at a step:
Member: phosphopentomutase (EC 5.4.2.7). Genes: deoB (EKK97_01025, A0A6I6SFT7)
  alpha-D-ribose 1-phosphate = D-ribose 5-phosphate [RHEA:18793]
  2-deoxy-alpha-D-ribose 1-phosphate = 2-deoxy-D-ribose 5-phosphate [RHEA:27658]

Pathway: 5-phospho-alpha-D-ribose 1-diphosphate biosynthesis (metabolic intermediate biosynthesis) in Billgrantia tianxiuensis.
